Porphyrin and chlorophyll metabolism in Fervidicoccus fontis (strain DSM 19380 / VKM B-2539 / Kam940)
Subsystem of Path2Models BMID000000142359, a genome-scale metabolic model of Fervidicoccus fontis (strain DSM 19380 / VKM B-2539 / Kam940). It holds 7 reactions and 5 genes.
The model assigns no subsystems; reactions are grouped by the KEGG pathway of their KEGG reaction, so a group may be only a fragment of its pathway. Arrows are two-way because the pipeline did not curate directions.

reaction | equation | compartment | EC | gene rule | PMID
MNXR55622_i: protoheme IX farnesyltransferase | H2O + heme b + Farnesyl diphosphate <=> diphosphate(3-) + ferroheme o | intracellular | 2.5.1.- | FFONT_0671 | -
MNXR48752_i: L-glutamate:tRNA(Glu) ligase (AMP-forming) | ATP + L-glutamate + tRNA(Glu) <=> diphosphate(3-) + AMP + L-glutamyl-tRNA(Glu) | intracellular | 6.1.1.17, 6.1.1.24 | FFONT_RS02215 | -
MNXR5061_i: L-threonine-O-3-phosphate carboxy-lyase | H(+) + O-phosphonato-L-threonine(2-) <=> CO(2) + (R)-1-ammoniopropan-2-yl phosphate(1-) | intracellular | 4.1.1.81 | FFONT_RS00110 | -
MNXR469_i: adenosylcobyric acid:(R)-1-aminopropan-2-yl phosphate ligase | H(+) + ADP + adenosylcobinamide phosphate(1-) + phosphate <=> (R)-1-ammoniopropan-2-yl phosphate(1-) + ATP + adenosylcobyrate | intracellular | 6.3.1.10 | FFONT_RS00100 | -
MNXR468_i: adenosylcobyric acid:(R)-1-aminopropan-2-ol ligase (ADP-forming) | H(+) + adenosylcobinamide + ADP + phosphate <=> (2R)-2-hydroxypropylammonium + ATP + adenosylcobyrate | intracellular | 6.3.1.10 | FFONT_RS00100 | -
MNXR494_i: adenosylcobinamide amidohydrolase | H2O + adenosylcobinamide <=> (2R)-2-hydroxypropylammonium + adenosylcobyrate | intracellular | 3.5.1.90 | FFONT_RS00100 | -
MNXR496_i: R05223 | H(+) + GMP(3-) + adenosylcobalamin <=> adenosylcobinamide-GDP + alpha-ribazole | intracellular | 2.7.8.26 | FFONT_RS00105 | -

Genes: FFONT_0671, FFONT_RS02215, FFONT_RS00110, FFONT_RS00105, FFONT_RS00100